Fatty acid biosynthesis in Breznakiella homolactica

Class: Lipid metabolism. Proteins placed by automatic annotation (unreviewed entries).

Member: beta-ketoacyl-[acyl-carrier-protein] synthase III (EC 2.3.1.180). Genes: fabH (JFL75_08905, A0A7T7XR97)
  malonyl-[ACP] + acetyl-CoA + H(+) = 3-oxobutanoyl-[ACP] + CO2 + CoA [RHEA:12080]
Member: 3-oxoacyl-[acyl-carrier-protein] reductase (EC 1.1.1.100). Genes: fabG (JFL75_08895, A0A7T8BC31)
  a (3R)-hydroxyacyl-[ACP] + NADP(+) = a 3-oxoacyl-[ACP] + NADPH + H(+) [RHEA:17397]
Member: trans-2-enoyl-CoA reductase (NAD(+)) (EC 1.3.1.44). Genes: fabV (JFL75_08880, A0A7T8BD94)
  a 2,3-saturated acyl-CoA + NAD(+) = a (2E)-enoyl-CoA + NADH + H(+) [RHEA:18177]
Member: beta-ketoacyl-[acyl-carrier-protein] synthase I (EC 2.3.1.41); beta-ketoacyl-[acyl-carrier-protein] synthase II (EC 2.3.1.179). Genes: fabF (JFL75_08890, A0A7T8BCD1)
  a fatty acyl-[ACP] + malonyl-[ACP] + H(+) = a 3-oxoacyl-[ACP] + holo-[ACP] + CO2 [RHEA:22836]
  (9Z)-hexadecenoyl-[ACP] + malonyl-[ACP] + H(+) = 3-oxo-(11Z)-octadecenoyl-[ACP] + holo-[ACP] + CO2 [RHEA:55040]
Other members. Genes: acpP (JFL75_14500, A0A7T7XL13), accB (JFL75_08875, A0A7T8BBW8)
